Biosynthesis of various plant secondary metabolites - Bradyrhizobium huanghuaihaiense CB3035
KEGG pathway bhua00999
Organism: Bradyrhizobium huanghuaihaiense CB3035
The steps and any description are KEGG's general ones. This genome's genes are matched to them by orthology.
Only part of this genome's gene assignments is listed here.
Class: Metabolism > Biosynthesis of other secondary metabolites

## Reactions
* L-Methionine => S-Adenosyl-L-methionine. Orthophosphate + Diphosphate + S-Adenosyl-L-methionine <=> ATP + L-Methionine + H2O (R00177, EC 2.5.1.6). Catalysed by S-adenosylmethionine synthetase: metK (N2603_15485), metK (N2603_38315).
